Organism: Sphaerospermopsis reniformis. Proteins placed by automatic annotation (unreviewed entries).

Member: molybdopterin molybdotransferase (EC 2.10.1.1). Genes: SR1949_34460 (A0A480A1G6)
  adenylyl-molybdopterin + molybdate = Mo-molybdopterin + AMP + H(+) [RHEA:35047]
Member: GTP 3',8-cyclase (EC 4.1.99.22). Genes: moaA (SR1949_41990, A0A480A6W9)
  GTP + AH2 + S-adenosyl-L-methionine = (8S)-3',8-cyclo-7,8-dihydroguanosine 5'-triphosphate + 5'-deoxyadenosine + L-methionine + A + H(+) [RHEA:49576]
Member: cyclic pyranopterin monophosphate synthase (EC 4.6.1.17). Genes: moaC (SR1949_25580, A0A479ZY75)
  (8S)-3',8-cyclo-7,8-dihydroguanosine 5'-triphosphate = cyclic pyranopterin phosphate + diphosphate [RHEA:49580]
Other members. Genes: SR1949_00870 (A0A479ZR94), SR1949_28800 (A0A480A2L6)

Pathway: molybdopterin biosynthesis (cofactor biosynthesis) in Sphaerospermopsis reniformis.
